Organism: Oryza sativa Kitaake
Source: MapMan bin assignment (PLAZA 5.0)

Genes assigned to this bin (1):
- OsKitaake09g019200

MapMan bin: RNA processing > pre-mRNA splicing > U2-type-intron-specific major spliceosome > U4/U6 small nuclear ribonucleoprotein particle (snRNP) > protein factor (PRPF3)
Identifier: 16.2.1.3.1
Parent bin: RNA processing > pre-mRNA splicing > U2-type-intron-specific major spliceosome > U4/U6 small nuclear ribonucleoprotein particle (snRNP)
